Glyma.11G136600 targets
Glycine max, PlantRegMap

Method: promoter motif matches that lie in conserved elements or pass the FunTFBS conservation filter

Targets with a functional binding site (FunTFBS) (16):
Glyma.02G135400 Glyma.03G203600 Glyma.04G012600 Glyma.05G179700 Glyma.06G028700 Glyma.06G080900 Glyma.06G121900 Glyma.08G057800 Glyma.08G120500 Glyma.08G268600 Glyma.10G153800 Glyma.11G208700 Glyma.12G062700 Glyma.16G032300 Glyma.17G186000 Glyma.18G045200

Targets with a motif in a conserved element (110):
Glyma.06G043100, Glyma.03G114000, Glyma.03G159800, Glyma.10G013600, Glyma.12G135700, Glyma.02G295300, Glyma.18G040500, Glyma.02G146200, Glyma.13G271300, Glyma.19G023000, Glyma.11G231600, Glyma.17G082200, Glyma.14G209000, Glyma.12G076800, Glyma.05G000100, Glyma.14G198900, Glyma.09G155300, Glyma.20G084300, Glyma.20G128400, Glyma.16G076700, Glyma.04G151000, Glyma.07G208400, Glyma.06G242900, Glyma.05G193000, Glyma.05G011500,
Glyma.19G230900, Glyma.10G027800, Glyma.12G227700, Glyma.02G239800, Glyma.15G020100, Glyma.12G164400, Glyma.04G177900, Glyma.07G206300, Glyma.01G154500, Glyma.19G250100, Glyma.07G248200, Glyma.04G179400, Glyma.10G281000, Glyma.03G241800, Glyma.14G079300, Glyma.02G266300, Glyma.19G008100, Glyma.10G264700, Glyma.11G115400, Glyma.09G010600, Glyma.06G214500, Glyma.19G061000, Glyma.17G035900, Glyma.17G220400, Glyma.05G209700,
Glyma.17G080300, Glyma.02G107700, Glyma.20G155300, Glyma.01G128700, Glyma.08G347800, Glyma.15G132400, Glyma.06G139500, Glyma.19G111000, Glyma.01G105400, Glyma.07G165600, Glyma.15G177700, Glyma.03G195500, Glyma.08G364300, Glyma.16G029300, Glyma.05G095600, Glyma.08G178500, Glyma.11G242200, Glyma.04G254700, Glyma.08G291500, Glyma.14G018100, Glyma.07G022800, Glyma.02G066700, Glyma.06G001000, Glyma.09G073000, Glyma.11G142200,
Glyma.05G191300, Glyma.13G124600, Glyma.01G047300, Glyma.18G159100, Glyma.16G090500, Glyma.15G023800, Glyma.12G172200, Glyma.14G086300, Glyma.12G046300, Glyma.03G041600, Glyma.15G110900, Glyma.02G011200, Glyma.06G000900, Glyma.09G069700, Glyma.16G044400, Glyma.19G186200, Glyma.11G236800, Glyma.13G104200, Glyma.08G241700, Glyma.10G011800, Glyma.15G132500, Glyma.12G039800, Glyma.12G144900, Glyma.18G219500, Glyma.07G108800,
Glyma.05G007700, Glyma.13G062600, Glyma.10G059700, Glyma.20G125100, Glyma.14G057700, Glyma.02G173300, Glyma.09G133600, Glyma.06G213400, Glyma.03G230900, Glyma.03G084300
